Organism: Triticum dicoccoides
Source: MapMan bin assignment (PLAZA 5.0)

Component MAC5 (2):
- LOC119334500 (zinc finger CCCH domain-containing protein 40-like)
- LOC119339905 (zinc finger CCCH domain-containing protein 40)

Component Bud13 (3):
- TRIDC7AG008480
- LOC119287896 (BUD13 homolog)
- LOC119330058 (BUD13 homolog)

Component Prp17 (2):
- TRIDC4BG027160
- TRIDC4AG025020

Component SKIP/MAC6 (3):
TRIDC6AG047380 TRIDC6BG055370 TRIDC7BG012090

Component MAC7 (2):
LOC119285809, TRIDC4BG026010

Component ISY1/MAC8 (3):
- LOC119323285 (pre-mRNA-splicing factor ISY1 homolog)
- TRIDC6AG033220
- LOC119282730 (pre-mRNA-splicing factor ISY1 homolog)

Component SYF1/MAC9 (5):
- LOC119333322 (pre-mRNA-splicing factor syf1 homolog)
- LOC119336881 (pre-mRNA-splicing factor syf1 homolog)
- LOC119353577 (pre-mRNA-splicing factor SYF1-like)
- LOC119362742 (pre-mRNA-splicing factor SYF1-like)
- TRIDC4BG032130

Component CRN/MAC10 (3):
- LOC119332279 (crooked neck-like protein 1)
- LOC119341207 (crooked neck-like protein 1)
- LOC119310946 (crooked neck-like protein 1)

Component SYF2 (2):
- LOC119329663 (pre-mRNA-splicing factor syf2-like)
- LOC119337120 (pre-mRNA-splicing factor syf2-like)

Component MOS2 (3):
TRIDC6BG020850, LOC119290967, TRIDC4AG011280

Component Bud31 (7):
TRIDC2AG026190 LOC119277664 LOC119269653 TRIDC7AG017570 TRIDC1AG046910 LOC119281327 LOC119345936

MapMan bin: RNA processing > pre-mRNA splicing > spliceosome-associated non-snRNP MOS4-associated complex (MAC) > associated components
Identifier: 16.2.5.2
Parent bin: RNA processing > pre-mRNA splicing > spliceosome-associated non-snRNP MOS4-associated complex (MAC)
Child terms with annotated genes: RNA processing > pre-mRNA splicing > spliceosome-associated non-snRNP MOS4-associated complex (MAC) > associated components > component MAC5 (2); RNA processing > pre-mRNA splicing > spliceosome-associated non-snRNP MOS4-associated complex (MAC) > associated components > component Bud13 (3); RNA processing > pre-mRNA splicing > spliceosome-associated non-snRNP MOS4-associated complex (MAC) > associated components > component Prp17 (2); RNA processing > pre-mRNA splicing > spliceosome-associated non-snRNP MOS4-associated complex (MAC) > associated components > component SKIP/MAC6 (3); RNA processing > pre-mRNA splicing > spliceosome-associated non-snRNP MOS4-associated complex (MAC) > associated components > component MAC7 (2); RNA processing > pre-mRNA splicing > spliceosome-associated non-snRNP MOS4-associated complex (MAC) > associated components > component ISY1/MAC8 (3); RNA processing > pre-mRNA splicing > spliceosome-associated non-snRNP MOS4-associated complex (MAC) > associated components > component SYF1/MAC9 (5); RNA processing > pre-mRNA splicing > spliceosome-associated non-snRNP MOS4-associated complex (MAC) > associated components > component CRN/MAC10 (3); RNA processing > pre-mRNA splicing > spliceosome-associated non-snRNP MOS4-associated complex (MAC) > associated components > component SYF2 (2); RNA processing > pre-mRNA splicing > spliceosome-associated non-snRNP MOS4-associated complex (MAC) > associated components > component MOS2 (3); RNA processing > pre-mRNA splicing > spliceosome-associated non-snRNP MOS4-associated complex (MAC) > associated components > component Bud31 (7)
